Protein translocation > mitochondrion > inner mitochondrion membrane presequence-dependent insertion system > membrane insertase (Oxa1)
Avicennia marina, MapMan bin assignment (PLAZA 5.0)

Identifier: 23.2.5.1
Parent bin: Protein translocation > mitochondrion > inner mitochondrion membrane presequence-dependent insertion system

Genes assigned to this bin (2):
- MSTRG.13884
- MSTRG.11925
